A KEGG organism pathway
Organism: Avibacterium volantium (Prokaryotes > Bacteria > other Gammaproteobacteria > Avibacterium)
The steps and any description are KEGG's general ones. This genome's genes are matched to them by orthology.

[Reaction sequence 1]
(1) 3-Phospho-D-glycerate => 3-Phosphonooxypyruvate. 3-Phospho-D-glycerate + NAD+ <=> 3-Phosphonooxypyruvate + NADH + H+ (R01513, EC 1.1.1.95). Catalysed by D-3-phosphoglycerate dehydrogenase / 2-oxoglutarate reductase: serA (NCTC3438_00584).
(2) 3-Phosphonooxypyruvate => O-Phospho-L-serine. O-Phospho-L-serine + 2-Oxoglutarate <=> 3-Phosphonooxypyruvate + L-Glutamate (R04173, EC 2.6.1.52). Catalysed by phosphoserine aminotransferase: serC (NCTC3438_01886).
(3) O-Phospho-L-serine => L-Serine. O-Phospho-L-serine + H2O <=> L-Serine + Orthophosphate (R00582, EC 3.1.3.3). Catalysed by phosphoserine phosphatase: serB (NCTC3438_00430).

[Reaction sequence 2 (genes listed for only part of it)]
(1) Glycine => L-Serine. 5,10-Methylenetetrahydrofolate + Glycine + H2O <=> Tetrahydrofolate + L-Serine (R00945, EC 2.1.2.1). Catalysed by glycine hydroxymethyltransferase: glyA (NCTC3438_01770).
(2) L-Serine => Hydroxypyruvate. Reaction R00588. No gene is listed for this step.
(3) Hydroxypyruvate => D-Glycerate. D-Glycerate + NAD+ <=> Hydroxypyruvate + NADH + H+ (R01388, EC 1.1.1.29). Catalysed by glycerate dehydrogenase: NCTC3438_01560.
(4) D-Glycerate => 2-Phospho-D-glycerate. Reaction R08572. No gene is listed for this step.
(5) 2-Phospho-D-glycerate <=> Phosphoenolpyruvate. 2-Phospho-D-glycerate <=> Phosphoenolpyruvate + H2O (R00658, EC 4.2.1.11). Catalysed by enolase 1/2/3: eno (NCTC3438_00598).
(6) Phosphoenolpyruvate => Oxaloacetate. Orthophosphate + Oxaloacetate <=> H2O + Phosphoenolpyruvate + CO2 (R00345, EC 4.1.1.31). Catalysed by phosphoenolpyruvate carboxylase: ppc (NCTC3438_01669).
(7) Oxaloacetate => (S)-Malate. (S)-Malate + NAD+ <=> Oxaloacetate + NADH + H+ (R00342, EC 1.1.1.37). Catalysed by malate dehydrogenase: mdh (NCTC3438_01540).
(8) (S)-Malate => L-Malyl-CoA. Reaction R01256. No gene is listed for this step.
(9) L-Malyl-CoA => Glyoxylate. Reaction R00473. No gene is listed for this step.
(10) Glyoxylate => Glycine. Reaction R00588. No gene is listed for this step.

[Reaction sequence 3 (genes listed for only part of it)]
(1) Formaldehyde => Glycerone. Reaction R01440. No gene is listed for this step.
(2) Glycerone => Glycerone phosphate. Reaction R01011. No gene is listed for this step.
(3) Glycerone phosphate <=> D-Fructose 1,6-bisphosphate. D-Fructose 1,6-bisphosphate <=> Glycerone phosphate + D-Glyceraldehyde 3-phosphate (R01068, EC 4.1.2.13). Catalysed by fructose-bisphosphate aldolase, class II: fbaA (NCTC3438_00530).
(4) D-Fructose 1,6-bisphosphate => D-Fructose 6-phosphate. D-Fructose 1,6-bisphosphate + H2O <=> D-Fructose 6-phosphate + Orthophosphate (R00762, EC 3.1.3.11). Catalysed by fructose-1,6-bisphosphatase II: glpX (NCTC3438_00366); fructose-1,6-bisphosphatase I: fbp (NCTC3438_01861).

[Further reactions]
* Acetate <=> Acetyl phosphate. ATP + Acetate <=> ADP + Acetyl phosphate (R00315, EC 2.7.2.1). Catalysed by acetate kinase: ackA (NCTC3438_01495).
* Acetyl phosphate <=> Acetyl-CoA. Acetyl-CoA + Orthophosphate <=> CoA + Acetyl phosphate (R00230, EC 2.3.1.8). Catalysed by phosphate acetyltransferase: pta (NCTC3438_01496).
* (2R)-3-Sulfolactate => 3-Sulfopyruvate. (2R)-3-Sulfolactate + NAD+ <=> 3-Sulfopyruvate + NADH + H+ (R07136, EC 1.1.1.37). Catalysed by malate dehydrogenase: mdh.
* D-Fructose 6-phosphate => D-Fructose 1,6-bisphosphate. ATP + D-Fructose 6-phosphate <=> ADP + D-Fructose 1,6-bisphosphate (R00756, EC 2.7.1.11). Catalysed by 6-phosphofructokinase 1: pfkA (NCTC3438_02000).
* L-Serine => 5,10-Methylenetetrahydromethanopterin. L-Serine + 5,6,7,8-Tetrahydromethanopterin <=> 5,10-Methylenetetrahydromethanopterin + Glycine + H2O (R09099, EC 2.1.2.1). Catalysed by glycine hydroxymethyltransferase: glyA.
* 2-Phospho-D-glycerate <=> 3-Phospho-D-glycerate (R01518, EC 5.4.2.11). Catalysed by 2,3-bisphosphoglycerate-dependent phosphoglycerate mutase: gpmA (NCTC3438_00567).
* Formate => CO2. Formate + NAD+ <=> H+ + CO2 + NADH (R00519, EC 1.17.1.9). Catalysed by formate dehydrogenase iron-sulfur subunit: fdoH_2 (NCTC3438_01752); formate dehydrogenase subunit gamma: fdnI (NCTC3438_01753).
* Trimethylamine N-oxide => Trimethylamine. Trimethylamine + 2 Ferricytochrome c + H2O <=> Trimethylamine N-oxide + 2 Ferrocytochrome c + 2 H+ (R02560, EC 1.7.2.3). Catalysed by trimethylamine-N-oxide reductase (cytochrome c): torZ (NCTC3438_01251).

[Other genes on the map]
* torY (NCTC3438_01249): Cytochrome c-type protein TorY [K07821]

[Compounds on the reference map, across all species]
CO2; Pyruvate; Acetyl-CoA; Acetate; Oxaloacetate; Glycine; Glyoxylate; Formate; L-Serine; Formaldehyde; Phosphoenolpyruvate; L-Tyrosine; D-Fructose 6-phosphate; Tetrahydrofolate; Glycerone phosphate; D-Glyceraldehyde 3-phosphate; Methanol; 5,10-Methylenetetrahydrofolate; (S)-Malate; Hydroxypyruvate; Glycerone; 3-Phospho-D-glycerate; D-Ribulose 5-phosphate; Methylamine; Acetyl phosphate; D-Xylulose 5-phosphate; CO; D-Glycerate; 2-Oxoadipate; D-Fructose 1,6-bisphosphate; Tyramine; Dimethylamine; Trimethylamine; Sulfoacetaldehyde; 2-Phospho-D-glycerate; Methanofuran; Coenzyme F420; Formylmethanofuran; O-Phospho-L-serine; S-Formylglutathione; N-Methyl-L-glutamate; Reduced coenzyme F420; Trimethylamine N-oxide; 5,6,7,8-Tetrahydromethanopterin; 5-Formyl-5,6,7,8-tetrahydromethanopterin; Methane; 3-Phosphonooxypyruvate; Coenzyme M; 2-(Methylthio)ethanesulfonate; 5,10-Methenyltetrahydromethanopterin; L-Malyl-CoA; 5,10-Methylenetetrahydromethanopterin; 5-Methyl-5,6,7,8-tetrahydromethanopterin; Coenzyme B; 5-Amino-6-(1-D-ribitylamino)uracil; Coenzyme M 7-mercaptoheptanoylthreonine-phosphate heterodisulfide; 3-Sulfopyruvate; D-arabino-Hex-3-ulose 6-phosphate; (2R)-O-Phospho-3-sulfolactate; (2R)-3-Sulfolactate; S-(Hydroxymethyl)glutathione; (R)-(Homo)2-citrate; 2-Oxopimelate; 2-Oxosuberate; 7-Oxoheptanoic acid; 7-Mercaptoheptanoic acid; 7-Mercaptoheptanoylthreonine; (-)-threo-Iso(homo)2-citrate; (R)-(Homo)3-citrate; (-)-threo-Iso(homo)3-citrate; 5-Methyl-H4SPT; Tetrahydrosarcinapterin; Coenzyme F420-3; Coenzyme F420-1; Coenzyme F420-0; 7,8-Didemethyl-8-hydroxy-5-deazariboflavin; (2S)-Lactyl-2-diphospho-5'-guanosine; (2S)-2-Phospholactate; cis-(Homo)2-aconitate; cis-(Homo)3-aconitate; gamma-Glutamyltyramine; (5-Formylfuran-3-yl)methyl phosphate; [5-(Aminomethyl)furan-3-yl]methyl phosphate; [5-(Aminomethyl)furan-3-yl]methyl diphosphate; (4-{4-[2-(gamma-L-Glutamylamino)ethyl]phenoxymethyl}furan-2-yl)methanamine; 5-Amino-5-(4-hydroxybenzyl)-6-(D-ribitylimino)-5,6-dihydrouracil; Dehydro coenzyme F420-0; Enolpyruvoyl-2-diphospho-5'-guanosine

This pathway is Methane metabolism - Avibacterium volantium.
KEGG pathway avt00680
Class: Metabolism > Energy metabolism

Methane is metabolized principally by methanotrophs and methanogens in the global carbon cycle. Methanotrophs consume methane as the only source of carbon, while methanogens produce methane as a metabolic byproduct. Methylotrophs, which are microorganisms that can obtain energy for growth by oxidizing one-carbon compounds, such as methanol and methane, are situated between methanotrophs and methanogens. Methanogens can obtain energy for growth by converting a limited number of substrates to methane under anaerobic conditions. Three types of methanogenic pathways are known: CO2 to methane, methanol to methane, and acetate to methane. Methanogens use 2-mercaptoethanesulfonate (CoM; coenzyme M) as the terminal methyl carrier in methanogenesis and have four enzymes for CoM biosynthesis. Coenzyme B-Coenzyme M heterodisulfide reductase (Hdr), requiring for the final reaction steps of methanogenic pathway, is divided into two types: cytoplasmic HdrABC in most methanogens and membrane-bound HdrED in Methanosarcina species. In methanotrophs and methyltrophs methane is oxidized to form formaldehyde, which is at the diverging point for further oxidation to CO2 for energy source and assimilation for biosynthesis. There are three pathways that convert formaldehyde to C2 or C3 compounds: serine pathway, ribulose monophosphate pathway, and xylulose monophosphate pathway. The first two pathways are found in prokaryotes and the third is found in yeast. As a special case of methylotrophs, various amines can be used as carbon sources in trimethylamine metabolism.

[Modules complete in this genome]
* Serine biosynthesis, glycerate-3P => serine (M00020)

[Related pathways]
* Glycolysis / Gluconeogenesis; Pentose phosphate pathway; Glycine, serine and threonine metabolism; Lysine biosynthesis; Glyoxylate and dicarboxylate metabolism; Other carbon fixation pathways; Riboflavin metabolism; Folate biosynthesis; Nitrogen metabolism; Sulfur metabolism
